MapMan bin: Protein biosynthesis > translation initiation > Pre-Initiation Complex (PIC) module > eIF2 Met-tRNA binding factor activity > eIF2-regulatory factor (eIF5C)
Species: Quercus lobata
Database: MapMan bin assignment (PLAZA 5.0)
Identifier: 17.4.1.2.4
Parent bin: Protein biosynthesis > translation initiation > Pre-Initiation Complex (PIC) module > eIF2 Met-tRNA binding factor activity

Genes assigned to this bin (1):
- QL01p049619
